Pyrimidine metabolism - Sporosarcina sp. P33
KEGG pathway spor00240
Organism: Sporosarcina sp. P33 (Prokaryotes > Bacteria > Bacilli > Sporosarcina)
Derived from the reference map by orthology, which does not show that the pathway is active here.
Class: Metabolism > Nucleotide metabolism

## Pyrimidine ribonucleotide biosynthesis, UMP => UDP/UTP,CDP/CTP (module M00052, complete in this genome)
Step 1: UMP <=> UDP. ATP + UMP <=> ADP + UDP (R00158, EC 2.7.4.22). Catalysed by uridylate kinase: pyrH (SporoP33_14420).
Step 2: UDP <=> UTP. ATP + UDP <=> ADP + UTP (R00156, EC 2.7.4.6). Catalysed by nucleoside-diphosphate kinase: SporoP33_15120.
Step 3: UTP => CTP. ATP + UTP + Ammonia <=> ADP + Orthophosphate + CTP (R00571, EC 6.3.4.2). Catalysed by CTP synthase: SporoP33_11400. Alternatively: ATP + UTP + L-Glutamine + H2O <=> ADP + Orthophosphate + CTP + L-Glutamate (R00573, EC 6.3.4.2). Catalysed by CTP synthase: SporoP33_11400.
Step 4: CTP <=> CDP. ATP + CDP <=> ADP + CTP (R00570, EC 2.7.4.6). Catalysed by nucleoside-diphosphate kinase: SporoP33_15120.

## Deoxyribonucleotide biosynthesis, ADP/GDP/CDP/UDP => dATP/dGTP/dCTP/dUTP (module M00053, complete in this genome)
Step 1: ADP => dADP. dADP + Thioredoxin disulfide + H2O <=> Thioredoxin + ADP (R02017, EC 1.17.4.1). Catalysed by ribonucleoside-diphosphate reductase alpha chain: SporoP33_00280, SporoP33_08430, SporoP33_10880; ribonucleoside-diphosphate reductase beta chain: SporoP33_10890.
Step 2: dADP => dATP. ATP + dADP <=> ADP + dATP (R01137, EC 2.7.4.6). Catalysed by nucleoside-diphosphate kinase: SporoP33_15120.
Step 3: New starting compound: GDP => dGDP. dGDP + Thioredoxin disulfide + H2O <=> GDP + Thioredoxin (R02019, EC 1.17.4.1). Catalysed by ribonucleoside-diphosphate reductase alpha chain: SporoP33_00280, SporoP33_08430, SporoP33_10880; ribonucleoside-diphosphate reductase beta chain: SporoP33_10890.
Step 4: dGDP => dGTP. ATP + dGDP <=> ADP + dGTP (R01857, EC 2.7.4.6). Catalysed by nucleoside-diphosphate kinase: SporoP33_15120.
Step 5: New starting compound: CDP => dCDP. dCDP + Thioredoxin disulfide + H2O <=> Thioredoxin + CDP (R02024, EC 1.17.4.1). Catalysed by ribonucleoside-diphosphate reductase alpha chain: SporoP33_00280, SporoP33_08430, SporoP33_10880; ribonucleoside-diphosphate reductase beta chain: SporoP33_10890.
Step 6: dCDP <=> dCTP. ATP + dCDP <=> ADP + dCTP (R02326, EC 2.7.4.6). Catalysed by nucleoside-diphosphate kinase: SporoP33_15120.
Step 7: New starting compound: UDP => dUDP. dUDP + Thioredoxin disulfide + H2O <=> Thioredoxin + UDP (R02018, EC 1.17.4.1). Catalysed by ribonucleoside-diphosphate reductase alpha chain: SporoP33_00280, SporoP33_08430, SporoP33_10880; ribonucleoside-diphosphate reductase beta chain: SporoP33_10890.
Step 8: dUDP <=> dUTP. ATP + dUDP <=> ADP + dUTP (R02331, EC 2.7.4.6). Catalysed by nucleoside-diphosphate kinase: SporoP33_15120.

## De novo pyrimidine biosynthesis, glutamine (+ PRPP) => UMP (module M00051, partly present)
Step 1: L-Glutamine => Carbamoyl phosphate. 2 ATP + L-Glutamine + HCO3- + H2O <=> 2 ADP + Orthophosphate + L-Glutamate + Carbamoyl phosphate (R00575, EC 6.3.5.5). Catalysed by carbamoyl-phosphate synthase large subunit: SporoP33_13985; carbamoyl-phosphate synthase small subunit: SporoP33_13980.
Step 2: Carbamoyl phosphate => N-Carbamoyl-L-aspartate. Carbamoyl phosphate + L-Aspartate <=> Orthophosphate + N-Carbamoyl-L-aspartate (R01397, EC 2.1.3.2). Catalysed by aspartate carbamoyltransferase catalytic subunit: SporoP33_13970.
Step 3: N-Carbamoyl-L-aspartate <=> (S)-Dihydroorotate. (S)-Dihydroorotate + H2O <=> N-Carbamoyl-L-aspartate (R01993, EC 3.5.2.3). Catalysed by dihydroorotase: SporoP33_13975.
Step 4: (S)-Dihydroorotate <=> Orotate. (S)-Dihydroorotate + NAD+ <=> Orotate + H+ + NADH (R01869, EC 1.3.1.14). Catalysed by dihydroorotate dehydrogenase electron transfer subunit: SporoP33_13990; dihydroorotate dehydrogenase (NAD+) catalytic subunit: SporoP33_13995.
Step 5: Orotate + 5-Phospho-alpha-D-ribose 1-diphosphate <=> Orotidine 5'-phosphate. Orotidine 5'-phosphate + Diphosphate <=> Orotate + 5-Phospho-alpha-D-ribose 1-diphosphate (R01870, EC 2.4.2.10). Catalysed by orotate phosphoribosyltransferase: SporoP33_14005.
Step 6: Orotidine 5'-phosphate => UMP. Orotidine 5'-phosphate <=> UMP + CO2 (R00965, EC 4.1.1.23). Catalysed by orotidine-5'-phosphate decarboxylase: SporoP33_14000.

## Pyrimidine deoxyribonucleotide biosynthesis, UDP => dTTP (module M00938, partly present)
Step 1: UDP => dUDP. Reaction R02018 (SporoP33_00280, SporoP33_08430, SporoP33_10880, SporoP33_10890), as in step 7 of module M00053.
Step 2: dUDP <=> dUTP. Reaction R02331 (SporoP33_15120), as in step 8 of module M00053.
Step 3: dUTP => dUMP. Reaction R02100. No gene is listed for this step.
Step 4: dUMP => dTMP. dUMP + 5,10-Methylenetetrahydrofolate <=> Dihydrofolate + dTMP (R02101, EC 2.1.1.45). Catalysed by thymidylate synthase: SporoP33_00975.
Step 5: dTMP => dTDP. ATP + dTMP <=> ADP + dTDP (R02094, EC 2.7.4.9). Catalysed by dTMP kinase: SporoP33_09470.
Step 6: dTDP <=> dTTP. ATP + dTDP <=> ADP + dTTP (R02093, EC 2.7.4.6). Catalysed by nucleoside-diphosphate kinase: SporoP33_15120.

## Further reactions
3-Ureidopropionate => beta-Alanine. 3-Ureidopropionate + H2O <=> beta-Alanine + CO2 + Ammonia (R00905, EC 3.5.1.6). Catalysed by beta-ureidopropionase / N-carbamoyl-L-amino-acid hydrolase: SporoP33_12775, SporoP33_12780.
(R)-3-Ureidoisobutyrate => (R)-3-Amino-2-methylpropanoate. (R)-3-Ureidoisobutyrate + H2O <=> (R)-3-Amino-2-methylpropanoate + CO2 + Ammonia (R04666, EC 3.5.1.6). Catalysed by beta-ureidopropionase / N-carbamoyl-L-amino-acid hydrolase: SporoP33_12775, SporoP33_12780.
Uracil => UMP. UMP + Diphosphate <=> Uracil + 5-Phospho-alpha-D-ribose 1-diphosphate (R00966, EC 2.4.2.9). Catalysed by uracil phosphoribosyltransferase: upp (SporoP33_11515); pyrimidine operon attenuation protein / uracil phosphoribosyltransferase: SporoP33_13960.
Uridine => UMP. ATP + Uridine <=> ADP + UMP (R00964, EC 2.7.1.48). Catalysed by uridine kinase: SporoP33_15505.
Uracil <=> Pseudouridine 5'-phosphate. Uracil + D-Ribose 5-phosphate <=> Pseudouridine 5'-phosphate + H2O (R01055, EC 4.2.1.70). Catalysed by pseudouridylate synthase: SporoP33_14840.
Uridine => UMP. UTP + Uridine <=> UDP + UMP (R00967). Catalysed by uridine kinase: SporoP33_15505.
Uridine => UMP. GTP + Uridine <=> GDP + UMP (R00968, EC 2.7.1.48). Catalysed by uridine kinase: SporoP33_15505.
Uridine => UMP. ITP + Uridine <=> IDP + UMP (R00970). Catalysed by uridine kinase: SporoP33_15505.
Uridine <=> Uracil. Uridine + Orthophosphate <=> Uracil + alpha-D-Ribose 1-phosphate (R01876, EC 2.4.2.2). Catalysed by pyrimidine-nucleoside phosphorylase: deoA (SporoP33_14900).
Uridine => UMP. dGTP + Uridine <=> dGDP + UMP (R01880). Catalysed by uridine kinase: SporoP33_15505.
Uridine => UMP. dTTP + Uridine <=> dTDP + UMP (R02097). Catalysed by uridine kinase: SporoP33_15505.
Uridine => UMP. dCTP + Uridine <=> dCDP + UMP (R02327). Catalysed by uridine kinase: SporoP33_15505.
Uridine => UMP. dUTP + Uridine <=> dUDP + UMP (R02332). Catalysed by uridine kinase: SporoP33_15505.
dUMP => dUDP. ATP + dUMP <=> ADP + dUDP (R02098, EC 2.7.4.9). Catalysed by dTMP kinase: SporoP33_09470.
Deoxyuridine => dUMP. ATP + Deoxyuridine <=> ADP + dUMP (R02099, EC 2.7.1.21). Catalysed by thymidine kinase: SporoP33_11450.
Deoxyuridine <=> Uracil. Deoxyuridine + Orthophosphate <=> Uracil + 2-Deoxy-D-ribose 1-phosphate (R02484, EC 2.4.2.2). Catalysed by pyrimidine-nucleoside phosphorylase: deoA.
Thymidine => dTMP. ATP + Thymidine <=> ADP + dTMP (R01567, EC 2.7.1.21). Catalysed by thymidine kinase: SporoP33_11450.
Thymidine <=> Thymine + 2-Deoxy-D-ribose 1-phosphate. Thymidine + Orthophosphate <=> Thymine + 2-Deoxy-D-ribose 1-phosphate (R01570, EC 2.4.2.2). Catalysed by pyrimidine-nucleoside phosphorylase: deoA.
dTTP => dTMP. dTTP + H2O <=> dTMP + Diphosphate (R11323, EC 3.6.1.-). Catalysed by nucleoside triphosphate pyrophosphatase: SporoP33_01445.
UTP => UMP. UTP + H2O <=> UMP + Diphosphate (R00662, EC 3.6.1.-). Catalysed by nucleoside triphosphate pyrophosphatase: SporoP33_01445.
CTP => CMP. CTP + H2O <=> CMP + Diphosphate (R00515, EC 3.6.1.-). Catalysed by nucleoside triphosphate pyrophosphatase: SporoP33_01445.
Cytosine => Uracil. Cytosine + H2O <=> Uracil + Ammonia (R00974, EC 3.5.4.1). Catalysed by cytosine/creatinine deaminase: SporoP33_01100.
Cytosine <=> Cytidine. Cytidine + Orthophosphate <=> Cytosine + alpha-D-Ribose 1-phosphate (R02296, EC 2.4.2.2). Catalysed by pyrimidine-nucleoside phosphorylase: deoA.
Cytidine => CMP. ATP + Cytidine <=> ADP + CMP (R00513, EC 2.7.1.48). Catalysed by uridine kinase: SporoP33_15505.
Cytidine => CMP. UTP + Cytidine <=> UDP + CMP (R00516). Catalysed by uridine kinase: SporoP33_15505.
CMP <=> CDP. ATP + CMP <=> ADP + CDP (R00512, EC 2.7.4.25). Catalysed by CMP/dCMP kinase: SporoP33_15050.
dCMP => dUMP. dCMP + H2O <=> dUMP + Ammonia (R01663, EC 3.5.4.12). Catalysed by dCMP deaminase: SporoP33_15575.
Deoxycytidine => dCMP. ATP + Deoxycytidine <=> ADP + dCMP (R01666, EC 2.7.1.74). Catalysed by deoxyadenosine/deoxycytidine kinase: SporoP33_09330.
dCMP <=> dCDP. ATP + dCMP <=> ADP + dCDP (R01665, EC 2.7.4.25). Catalysed by CMP/dCMP kinase: SporoP33_15050.
2'-Deoxy-5-hydroxymethylcytidine-5'-diphosphate => 2'-Deoxy-5-hydroxymethylcytidine-5'-triphosphate. 2'-Deoxy-5-hydroxymethylcytidine-5'-diphosphate + ATP <=> 2'-Deoxy-5-hydroxymethylcytidine-5'-triphosphate + ADP (R00139, EC 2.7.4.6). Catalysed by nucleoside-diphosphate kinase: SporoP33_15120.
Deoxycytidine => Deoxyuridine. Deoxycytidine + H2O <=> Deoxyuridine + Ammonia (R02485, EC 3.5.4.5). Catalysed by cytidine deaminase: SporoP33_15705.
Cytidine => CMP. GTP + Cytidine <=> GDP + CMP (R00517, EC 2.7.1.48). Catalysed by uridine kinase: SporoP33_15505.
Cytidine => CMP. dATP + Cytidine <=> dADP + CMP (R01548). Catalysed by uridine kinase: SporoP33_15505.
Cytidine => Uridine. Cytidine + H2O <=> Uridine + Ammonia (R01878, EC 3.5.4.5). Catalysed by cytidine deaminase: SporoP33_15705.
Cytidine => CMP. dGTP + Cytidine <=> dGDP + CMP (R02091). Catalysed by uridine kinase: SporoP33_15505.
Cytidine => CMP. dCTP + Cytidine <=> dCDP + CMP (R02371). Catalysed by uridine kinase: SporoP33_15505.
Cytidine => CMP. dUTP + Cytidine <=> dUDP + CMP (R02372). Catalysed by uridine kinase: SporoP33_15505.
5-Methylcytosine => Thymine. 5-Methylcytosine + H2O <=> Thymine + Ammonia (R01411, EC 3.5.4.1). Catalysed by cytosine/creatinine deaminase: SporoP33_01100.
2',3'-Cyclic UMP => 3'-UMP. 2',3'-Cyclic UMP + H2O <=> 3'-UMP (R03538, EC 3.1.4.16). Catalysed by 2',3'-cyclic-nucleotide 2'-phosphodiesterase: SporoP33_14620.
2',3'-Cyclic CMP => 3'-CMP. 2',3'-Cyclic CMP + H2O <=> 3'-CMP (R03929, EC 3.1.4.16). Catalysed by 2',3'-cyclic-nucleotide 2'-phosphodiesterase: SporoP33_14620.

## Compounds on the reference map, across all species
UDP; DNA; RNA; CMP; CTP; L-Glutamine; UTP; Urea; beta-Alanine; UMP; Uracil; CDP; 5-Phospho-alpha-D-ribose 1-diphosphate; Carbamoyl phosphate; Thymine; Thymidine; 3-Oxopropanoate; dCMP; Orotate; Uridine; (S)-Dihydroorotate; dTDP; dTMP; dUMP; Cytosine; Malonate; 5,6-Dihydrouracil; N-Carbamoyl-L-aspartate; dCTP; dTTP; dUTP; Cytidine; Deoxyuridine; 2-Deoxy-D-ribose 1-phosphate; dCDP; Barbiturate; Deoxycytidine; 3',5'-Cyclic CMP; 3-Hydroxypropanoate; Orotidine 5'-phosphate; Pseudouridine 5'-phosphate; (R)-3-Amino-2-methylpropanoate; dUDP; 3'-UMP; Carbamate; Pseudouridine; Methylmalonate; 2',3'-Cyclic CMP; 2',3'-Cyclic UMP; 5-Methylcytosine; 3-Ureidopropionate; 5-Hydroxymethyldeoxycytidylate; 5-Methylbarbiturate; 3'-CMP; P1,P4-Bis(5'-uridyl) tetraphosphate; 2'-Deoxy-5-hydroxymethylcytidine-5'-diphosphate; 2'-Deoxy-5-hydroxymethylcytidine-5'-triphosphate; 3-Oxo-3-ureidopropanoate; (Z)-3-Ureidoacrylate peracid; (Z)-3-Peroxyaminoacrylate; Aminoacrylate; Ureidoacrylate; 3-Oxo-3-ureidoisobutyrate; (R)-5,6-Dihydrothymine; (R)-3-Ureidoisobutyrate; 3',5'-Cyclic UMP

## Modules complete in this genome
Pyrimidine ribonucleotide biosynthesis, UMP => UDP/UTP,CDP/CTP (M00052)
Deoxyribonucleotide biosynthesis, ADP/GDP/CDP/UDP => dATP/dGTP/dCTP/dUTP (M00053)

## Related pathways
Pentose phosphate pathway; Arginine biosynthesis; Alanine, aspartate and glutamate metabolism; Valine, leucine and isoleucine degradation; beta-Alanine metabolism
